# Mycolic acid biosynthesis - Malaciobacter mytili
KEGG pathway amyt00074
Organism: Malaciobacter mytili (Prokaryotes > Bacteria > Campylobacterota > Malaciobacter)
Derived from the reference map by orthology, which does not show that the pathway is active here.
Class: Metabolism > Lipid metabolism

Mycolic acids are alpha-alkyl, beta-hydroxy long-chain fatty acids, which are essential components of the cell walls of mycobacteria and related bacteria such as Nocardia and Rhodococcus. The structures of mycolic acids are composed of a meromycolic chain and an alpha-branch. Functional groups and carbon chain lengths vary depending on the genus, species and strain levels of bacteria. Corynebacteria also synthesize mycolic acids, called corynomycolic acids, which are shorter and less modified than mycobacterial mycolic acids. In mycobacteria, the biosynthetic pathway starts with de novo synthesis and elongation of fatty acids by FAS I and FAS II, respectively. FAS II products undergo further elongation, desaturation and modification to produce meromycolic acids, while carboxylation of very-long-chain acyl-CoA further elongated by FAS I yields carboxyacyl-CoA (alpha-branch). Mycolic beta-ketoester formed by condensation of the activated meromycolic chain and the carboxylated acyl chain, upon reduction, leads to the mature mycolate, TMM (trehalose monomycolate). Mycolyltransferase (Ag85) then catalyzes the transfer of a mycolate from TMM to the cell wall arabinogalactan and to other TMMs to form mAGP and TDM (trehalose dimycolate), respectively.

Reactions:
* Malonyl-CoA + Acyl-carrier protein => Malonyl-[acyl-carrier protein]. Malonyl-CoA + Acyl-carrier protein <=> CoA + Malonyl-[acyl-carrier protein] (R01626, EC 2.3.1.39). Catalysed by [acyl-carrier-protein] S-malonyltransferase: fabD (AMYT_2043).
* Apo-[acyl-carrier protein] => Acyl-carrier protein. CoA + Apo-[acyl-carrier protein] <=> Adenosine 3',5'-bisphosphate + Acyl-carrier protein (R01625, EC 2.7.8.7). Catalysed by holo-[acyl-carrier protein] synthase: acpS (AMYT_2473).

Other genes on the map:
* acpP1 (AMYT_0230): acyl carrier protein [K02078]
* acpP2 (AMYT_0243): acyl carrier protein [K02078]
* acpP3 (AMYT_0363): acyl carrier protein [K02078]
